Organism: candidate division MSBL1 archaeon SCGC-AAA382A13. Proteins placed by automatic annotation (unreviewed entries).

Sub-pathway: O-acetyl-L-homoserine from L-homoserine
Step 1 of 1: homoserine O-acetyltransferase (EC 2.3.1.31). Genes: metXA (AKJ50_01200, A0A133VFZ0)
  L-homoserine + acetyl-CoA = O-acetyl-L-homoserine + CoA [RHEA:13701]

Pathway: L-methionine biosynthesis via de novo pathway (amino-acid biosynthesis) in candidate division MSBL1 archaeon SCGC-AAA382A13.
